Pathway: Galactose metabolism - Paenibacillus polygoni
KEGG pathway ppog00052
Organism: Paenibacillus polygoni (Prokaryotes > Bacteria > Bacilli > Paenibacillus)
Projected from a reference pathway through KEGG orthologs, so not all of it need apply to this organism.
Class: Metabolism > Carbohydrate metabolism

Galactose degradation, Leloir pathway, galactose => alpha-D-glucose-1P (module M00632, complete in this genome)
1. D-Galactose <=> alpha-D-Galactose (R10619, EC 5.1.3.3). Catalysed by aldose 1-epimerase: QPK24_15095, QPK24_20085.
2. alpha-D-Galactose => alpha-D-Galactose 1-phosphate. ATP + alpha-D-Galactose <=> ADP + alpha-D-Galactose 1-phosphate (R01092, EC 2.7.1.6). Catalysed by galactokinase: QPK24_18695.
3. alpha-D-Galactose 1-phosphate + UDP-glucose <=> UDP-alpha-D-galactose + D-Glucose 1-phosphate. UDP-glucose + alpha-D-Galactose 1-phosphate <=> D-Glucose 1-phosphate + UDP-alpha-D-galactose (R00955, EC 2.7.7.12). Catalysed by UDPglucose--hexose-1-phosphate uridylyltransferase: QPK24_18685.
4. UDP-alpha-D-galactose <=> UDP-glucose. UDP-glucose <=> UDP-alpha-D-galactose (R00291, EC 5.1.3.2). Catalysed by UDP-glucose 4-epimerase: galE (QPK24_18690).

Further reactions
  D-Tagatose 6-phosphate <=> D-Tagatose 1,6-bisphosphate. D-Tagatose 6-phosphate + ATP <=> D-Tagatose 1,6-bisphosphate + ADP (R03236, EC 2.7.1.11, 2.7.1.144). Catalysed by 6-phosphofructokinase 1: pfkA (QPK24_08150); tagatose 6-phosphate kinase: QPK24_22045.
  D-Tagatose 6-phosphate <=> D-Tagatose 1,6-bisphosphate. CTP + D-Tagatose 6-phosphate <=> CDP + D-Tagatose 1,6-bisphosphate (R03237, EC 2.7.1.11). Catalysed by 6-phosphofructokinase 1: pfkA.
  D-Tagatose 6-phosphate <=> D-Tagatose 1,6-bisphosphate. UTP + D-Tagatose 6-phosphate <=> UDP + D-Tagatose 1,6-bisphosphate (R03238, EC 2.7.1.11). Catalysed by 6-phosphofructokinase 1: pfkA.
  D-Tagatose 6-phosphate <=> D-Tagatose 1,6-bisphosphate. ITP + D-Tagatose 6-phosphate <=> IDP + D-Tagatose 1,6-bisphosphate (R03239, EC 2.7.1.11). Catalysed by 6-phosphofructokinase 1: pfkA.
  D-Galactose <=> D-Tagatose (R13545, EC 5.3.1.4). Catalysed by L-arabinose isomerase: araA (QPK24_13115).
  Lactose => alpha-D-Glucose + D-Galactose. Lactose + H2O <=> alpha-D-Glucose + D-Galactose (R01678, EC 3.2.1.23). Catalysed by beta-galactosidase: QPK24_01605, QPK24_18480.
  alpha-D-Glucose <=> alpha-D-Glucose 6-phosphate. ATP + alpha-D-Glucose <=> ADP + alpha-D-Glucose 6-phosphate (R01786, EC 2.7.1.2). Catalysed by glucokinase: QPK24_00805, QPK24_06400, QPK24_17025.
  Galactan => D-Galactose. Galactan + H2O <=> D-Galactose + Galactan (R01105, EC 3.2.1.23). Catalysed by beta-galactosidase: QPK24_01605, QPK24_18480; beta-galactosidase: QPK24_08440, QPK24_08615.
  alpha-D-Galactosyl-(1->3)-1D-myo-inositol <=> D-Galactose + myo-Inositol. alpha-D-Galactosyl-(1->3)-1D-myo-inositol + H2O <=> myo-Inositol + D-Galactose (R01194, EC 3.2.1.22). Catalysed by alpha-galactosidase: QPK24_07970; alpha-galactosidase: QPK24_03325, QPK24_05350, QPK24_09790, QPK24_20825, QPK24_23175.
  Raffinose => Sucrose. Raffinose + H2O <=> D-Galactose + Sucrose (R01103, EC 3.2.1.22). Catalysed by alpha-galactosidase: QPK24_07970; alpha-galactosidase: QPK24_03325, QPK24_05350, QPK24_09790, QPK24_20825, QPK24_23175.
  Sucrose => D-Glucose + D-Fructose. Sucrose + H2O <=> D-Fructose + D-Glucose (R00801, EC 3.2.1.26). Catalysed by beta-fructofuranosidase: QPK24_11475, QPK24_12040, QPK24_20815.
  Raffinose => Melibiose. Raffinose + H2O <=> Melibiose + D-Fructose (R02410, EC 3.2.1.26). Catalysed by beta-fructofuranosidase: QPK24_11475, QPK24_12040, QPK24_20815.
  Melibiose => D-Galactose + D-Glucose. Melibiose + H2O <=> D-Galactose + D-Glucose (R01101, EC 3.2.1.22). Catalysed by alpha-galactosidase: QPK24_07970; alpha-galactosidase: QPK24_03325, QPK24_05350, QPK24_09790, QPK24_20825, QPK24_23175.
  Stachyose => D-Galactose + Raffinose. Stachyose + H2O <=> Raffinose + D-Galactose (R03634, EC 3.2.1.22). Catalysed by alpha-galactosidase: QPK24_07970; alpha-galactosidase: QPK24_03325, QPK24_05350, QPK24_09790, QPK24_20825, QPK24_23175.
  Stachyose => D-Gal alpha 1->6D-Gal alpha 1->6D-Glucose. Stachyose + H2O <=> D-Gal alpha 1->6D-Gal alpha 1->6D-Glucose + D-Fructose (R03635, EC 3.2.1.26). Catalysed by beta-fructofuranosidase: QPK24_11475, QPK24_12040, QPK24_20815.
  D-Gal alpha 1->6D-Gal alpha 1->6D-Glucose => Melibiose + D-Galactose. D-Gal alpha 1->6D-Gal alpha 1->6D-Glucose + H2O <=> D-Galactose + Melibiose (R05549, EC 3.2.1.22). Catalysed by alpha-galactosidase: QPK24_07970; alpha-galactosidase: QPK24_03325, QPK24_05350, QPK24_09790, QPK24_20825, QPK24_23175.
  D-Glucose 1-phosphate <=> UDP-glucose. UTP + D-Glucose 1-phosphate <=> Diphosphate + UDP-glucose (R00289, EC 2.7.7.9). Catalysed by UTP--glucose-1-phosphate uridylyltransferase: galU (QPK24_19595).
  D-Glucose 1-phosphate <=> alpha-D-Glucose 6-phosphate (R00959, EC 5.4.2.2). Catalysed by phosphoglucomutase: QPK24_21795.
  3-beta-D-Galactosyl-sn-glycerol <=> Glycerol + D-Galactose. 3-beta-D-Galactosyl-sn-glycerol + H2O <=> D-Galactose + Glycerol (R01104, EC 3.2.1.22). Catalysed by alpha-galactosidase: QPK24_07970; alpha-galactosidase: QPK24_03325, QPK24_05350, QPK24_09790, QPK24_20825, QPK24_23175.
  Epimelibiose <=> D-Mannose + D-Galactose. Epimelibiose + H2O <=> D-Mannose + D-Galactose (R01329, EC 3.2.1.22). Catalysed by alpha-galactosidase: QPK24_07970; alpha-galactosidase: QPK24_03325, QPK24_05350, QPK24_09790, QPK24_20825, QPK24_23175.
  Melibiitol <=> D-Sorbitol + D-Galactose. Melibiitol + H2O <=> D-Sorbitol + D-Galactose (R02926, EC 3.2.1.22). Catalysed by alpha-galactosidase: QPK24_07970; alpha-galactosidase: QPK24_03325, QPK24_05350, QPK24_09790, QPK24_20825, QPK24_23175.

Compounds on the reference map, across all species
UDP-glucose; D-Glucose; UDP-alpha-D-galactose; D-Fructose 6-phosphate; Sucrose; D-Fructose; D-Glucose 1-phosphate; Glycerone phosphate; Glycerol; D-Glyceraldehyde 3-phosphate; D-Galactose; myo-Inositol; D-Mannose; Lactose; alpha-D-Glucose; alpha-D-Galactose 1-phosphate; Raffinose; D-Glyceraldehyde; alpha-D-Glucose 6-phosphate; D-Sorbitol; D-Tagatose; D-Galactonate; alpha-D-Galactose; D-Tagatose 6-phosphate; D-Galactose 6-phosphate; N-Acetyl-D-galactosamine; 2-Dehydro-3-deoxy-D-galactonate; alpha-D-Galactosyl-(1->3)-1D-myo-inositol; 2-Dehydro-3-deoxy-6-phospho-D-galactonate; Stachyose; Galactitol; D-Galactosamine; D-Galactono-1,5-lactone; D-Galactono-1,4-lactone; UDP-alpha-D-galactofuranose; D-Tagatose 1,6-bisphosphate; Lactose 6'-phosphate; Melibiitol; Epimelibiose; 3-beta-D-Galactosyl-sn-glycerol; Melibiose; D-Gal alpha 1->6D-Gal alpha 1->6D-Glucose; Galactan; Galactitol 1-phosphate; N-Acetyl-D-galactosamine 6-phosphate; D-Galactosamine 6-phosphate

Modules complete in this genome
  Galactose degradation, Leloir pathway, galactose => alpha-D-glucose-1P (M00632)
  UDP-Gal biosynthesis, Gal => UDP-Gal (M00554)

Related pathways
  Glycolysis / Gluconeogenesis; Pentose phosphate pathway; Pentose and glucuronate interconversions; Fructose and mannose metabolism; Amino sugar and nucleotide sugar metabolism
